# Ldb2
Organism: Rattus norvegicus (translated from human by orthology)
Evidence: text mining, prediction, high-throughput screens or automatic expansion of pathway diagrams; not curated as such by hand
Identifier: A0A0G2K287

Text-mined or predicted regulation:
1. Transcription factors without a cited paper, each regulates transcription of Ldb2: A0A8I5ZMQ8, A6IHU9 [PAZAR, ReMap, DoRothEA confidence B]; A0A8I6ADX8, A6HB98, A6K7B1, Arnt, B0BMU5, Cebpb, Eomes, Fos, Fosl2, Foxo1, Mafb, Mitf, Nfic, Nme2, Onecut1, Otx2, Pdx1, Pou4f2, Runx2, Smad1, Smad3, Sox11, Tead4, Twist1 [ReMap, DoRothEA confidence D]; A6ILF7 [HOCOMOCO, ReMap, DoRothEA confidence C]; Egr1, Foxa1, Hnf4a, Prdm14, Spi1 [PAZAR, DoRothEA confidence D]; Gata2 [ARACNe-GTEx, HOCOMOCO, PAZAR, DoRothEA confidence B]; Gata3 [JASPAR, ReMap, DoRothEA confidence C]; Tal1 [ARACNe-GTEx, ReMap, DoRothEA confidence C]